# Carbohydrate metabolism > starch metabolism > degradation > phosphorylation > regulatory protein (LESV)

Organism: Chenopodium quinoa
Source: MapMan bin assignment (MapMan store resource 546)

Genes assigned to this bin (1):
- aur62039163-ra

Identifier: 3.2.3.1.4
Parent bin: Carbohydrate metabolism > starch metabolism > degradation > phosphorylation
